beta-Lactam resistance - Chryseobacterium camelliae
KEGG pathway ccab01501
Organism: Chryseobacterium camelliae (Prokaryotes > Bacteria > Bacteroidota > Chryseobacterium)
The steps and any description are KEGG's general ones. This genome's genes are matched to them by orthology.
Class: Human Diseases > Drug resistance: antimicrobial

Interactions and regulation (reference wiring, genes placed by orthology):
- PFY12_11645 [nagZ] indirectly inhibits PFY12_01490 [blaI]/PFY12_02915 [blaI]/PFY12_08880 [blaI].
- PFY12_01490 [blaI]/PFY12_02915 [blaI]/PFY12_08880 [blaI] represses expression of bla-A.
- bla-A inhibits beta-Lactam antibiotics.
- beta-Lactam antibiotics inhibits PFY12_10080 [mrcA], PFY12_10250 [mrdA], PFY12_09120 [ftsI] and the complex of PFY12_06265 [acrA] group (PFY12_06265 [acrA], PFY12_13160 [acrA], PFY12_01835 [acrA], PFY12_02765 [acrA]) + PFY12_00035 [tolC] group (PFY12_00035 [tolC], PFY12_02770 [tolC], PFY12_04235 [tolC], PFY12_09655 [tolC], PFY12_01845 [oprM], PFY12_06275 [oprM], PFY12_13170 [oprM]).
- beta-Lactam antibiotics activates PFY12_02905 [blaR1]/PFY12_02910 [blaR1]/PFY12_08885 [blaR1].
- PFY12_02905 [blaR1]/PFY12_02910 [blaR1]/PFY12_08885 [blaR1] inhibits PFY12_01490 [blaI]/PFY12_02915 [blaI]/PFY12_08880 [blaI].

Genes:
- PFY12_11645: glycoside hydrolase family 3 protein [K01207; EC 3.2.1.52]
- PFY12_02905: hypothetical protein [K02172]
- PFY12_02910: hypothetical protein [K02172]
- PFY12_08885: M56 family metallopeptidase [K02172]
- PFY12_01490: BlaI/MecI/CopY family transcriptional regulator [K02171]
- PFY12_02915: BlaI/MecI/CopY family transcriptional regulator [K02171]
- PFY12_08880: BlaI/MecI/CopY family transcriptional regulator [K02171]
- bla-A (PFY12_03490): CGA/CIA family class A beta-lactamase [K17836; EC 3.5.2.6]
- PFY12_06265: efflux RND transporter periplasmic adaptor subunit [K03585]
- PFY12_13160: efflux RND transporter periplasmic adaptor subunit [K03585]
- PFY12_01835: efflux RND transporter periplasmic adaptor subunit [K03585]
- PFY12_02765: efflux RND transporter periplasmic adaptor subunit [K03585]
- PFY12_01845: efflux transporter outer membrane subunit [K18139]
- PFY12_06275: efflux transporter outer membrane subunit [K18139]
- PFY12_13170: TolC family protein [K18139]
- PFY12_00035: TolC family protein [K12340]
- PFY12_02770: TolC family protein [K12340]
- PFY12_04235: TolC family protein [K12340]
- PFY12_09655: TolC family protein [K12340]
- PFY12_10080: transglycosylase domain-containing protein [K05366; EC 2.4.99.28, 3.4.16.4]
- PFY12_10250: penicillin-binding transpeptidase domain-containing protein [K05515; EC 3.4.16.4]
- PFY12_09120: penicillin-binding transpeptidase domain-containing protein [K03587; EC 3.4.16.4]

Modules complete in this genome:
- beta-Lactam resistance, Bla system (M00627)
